MapMan bin: Protein homeostasis > proteolysis > metallopeptidase activities > FtsH endopeptidase activities > FtsH plastidial protease complexes > component FtsH7/9
Species: Quercus lobata
Database: MapMan bin assignment (PLAZA 5.0)
Identifier: 19.4.5.8.2.2
Parent bin: Protein homeostasis > proteolysis > metallopeptidase activities > FtsH endopeptidase activities > FtsH plastidial protease complexes

Genes assigned to this bin (1):
- LOC115985178 (ATP-dependent zinc metalloprotease FTSH 9, chloroplastic-like)
